Protein biosynthesis > ribosome biogenesis > small ribosomal subunit (SSU) > SSU processome > pre-40S ribosomal subunit nuclear export
Schrenkiella parvula, MapMan bin assignment (PLAZA 5.0)

Identifier: 17.1.3.2.2
Parent bin: Protein biosynthesis > ribosome biogenesis > small ribosomal subunit (SSU) > SSU processome
Child terms with annotated genes: Protein biosynthesis > ribosome biogenesis > small ribosomal subunit (SSU) > SSU processome > pre-40S ribosomal subunit nuclear export > export factor (Ltv1) (1); Protein biosynthesis > ribosome biogenesis > small ribosomal subunit (SSU) > SSU processome > pre-40S ribosomal subunit nuclear export > export factor (Dim2) (2); Protein biosynthesis > ribosome biogenesis > small ribosomal subunit (SSU) > SSU processome > pre-40S ribosomal subunit nuclear export > protein kinase (RIO2) (1)

Protein biosynthesis > ribosome biogenesis > small ribosomal subunit (SSU) > SSU processome > pre-40S ribosomal subunit nuclear export > export factor (Ltv1) (1):
Sp5g12110

Protein biosynthesis > ribosome biogenesis > small ribosomal subunit (SSU) > SSU processome > pre-40S ribosomal subunit nuclear export > export factor (Dim2) (2):
- Sp3g11460
- Sp1g41330

Protein biosynthesis > ribosome biogenesis > small ribosomal subunit (SSU) > SSU processome > pre-40S ribosomal subunit nuclear export > protein kinase (RIO2) (1):
Sp5g10950
